# Ubiquinone and other terpenoid-quinone biosynthesis - Streptomyces sediminicola SCSIO 75703
KEGG pathway ssel00130
Organism: Streptomyces sediminicola SCSIO 75703
Derived from the reference map by orthology, which does not show that the pathway is active here.
Only part of this genome's gene assignments is listed here.
Class: Metabolism > Metabolism of cofactors and vitamins

Reactions:
  Dehypoxanthine futalosine => Cyclic dehypoxanthine futalosine. Dehypoxanthine futalosine + S-Adenosyl-L-methionine <=> Cyclic dehypoxanthine futalosine + 5'-Deoxyadenosine + L-Methionine (R08588, EC 1.21.98.1). Catalysed by cyclic dehypoxanthinyl futalosine synthase: mqnC (VM636_12735).
